MapMan bin: Vesicle trafficking > endocytic trafficking > ubiquitylated cargo adaptation > cargo deubiquitination > deubiquitinase (AMSH)
Species: Durio zibethinus
Database: MapMan bin assignment (PLAZA 5.0)
Identifier: 22.4.3.2.1
Parent bin: Vesicle trafficking > endocytic trafficking > ubiquitylated cargo adaptation > cargo deubiquitination

Genes assigned to this bin (7):
- Duzib084G0374
- Duzib268G0492
- Duzib068G1410
- Duzib151G1064
- Duzib251G0017
- Duzib052G0940
- Duzib205G0051
